# Linoleic acid metabolism - Salvelinus namaycush (lake trout)
KEGG pathway snh00591
Organism: Salvelinus namaycush (lake trout) (Eukaryotes > Animals > Fishes > other Teleostei)
Derived from the reference map by orthology, which does not show that the pathway is active here.
Class: Metabolism > Lipid metabolism

[Reactions]
  Phosphatidylcholine => Linoleate. Phosphatidylcholine + H2O <=> 1-Acyl-sn-glycero-3-phosphocholine + Linoleate (R07064, EC 3.1.1.4). Catalysed by secretory phospholipase A2: 120021898, 120032954, zgc:92162 (120033877), 120034930, 120043014, 120043219, 120043435, pla2g3 (120044801), 120046063, 120062717, 120063184, 120063259, 120066097; phospholipase B1, membrane-associated: plb1 (120019480); cytosolic phospholipase A2: pla2g4f.1 (120017415), 120020039, 120030466, 120051922, 120055022; calcium-independent phospholipase A2: pla2g6 (120057784); HRAS-like suppressor 3: 120021044, plaat1l (120023100), 120047380, 120047381, 120047943, 120062432.
  Linoleate => 9(10)-EpOME. Linoleate + Oxygen + NADPH + H+ <=> 9(10)-EpOME + NADP+ + H2O (R07055, EC 1.14.14.1). Catalysed by cytochrome P450 family 2 subfamily J: 120052641; cytochrome P450 family 3 subfamily A: 120042124, 120042129, 120042130, 120042131, 120042132, 120042133, 120061442.
  Linoleate => 12(13)-EpOME. Linoleate + Oxygen + NADPH + H+ <=> 12(13)-EpOME + NADP+ + H2O (R07056, EC 1.14.14.1). Catalysed by cytochrome P450 family 2 subfamily J: 120052641; cytochrome P450 family 3 subfamily A: 120042124, 120042129, 120042130, 120042131, 120042132, 120042133, 120061442.
